# Cell cycle organisation > cytokinesis > preprophase microtubule organization > TON1-TRM-PP2A (TTP) preprophase band formation complex > PP2A-phosphatase regulatory component TON2/FASS

Organism: Beta vulgaris
Source: MapMan bin assignment (PLAZA 5.0)

Genes assigned to this bin (1):
- EL10Ac3g06572

Identifier: 13.4.1.2.5
Parent bin: Cell cycle organisation > cytokinesis > preprophase microtubule organization > TON1-TRM-PP2A (TTP) preprophase band formation complex
